UDP-alpha-D-xylose biosynthesis in Pedobacter yulinensis

Class: Nucleotide-sugar biosynthesis. Proteins placed by automatic annotation (unreviewed entries).

Other members. Genes: C7T94_00110 (A0A2T3HQ78)
